Pathway: Galactose metabolism - Hydrogenobacter thermophilus
KEGG pathway hte00052
Organism: Hydrogenobacter thermophilus (Prokaryotes > Bacteria > Aquificota > Hydrogenobacter)
Projected from a reference pathway through KEGG orthologs, so not all of it need apply to this organism.
Class: Metabolism > Carbohydrate metabolism

Reactions
  UDP-alpha-D-galactose <=> UDP-glucose. UDP-glucose <=> UDP-alpha-D-galactose (R00291, EC 5.1.3.2). Catalysed by UDP-glucose 4-epimerase: Hydth_1559.
  D-Glucose 1-phosphate <=> UDP-glucose. UTP + D-Glucose 1-phosphate <=> Diphosphate + UDP-glucose (R00289, EC 2.7.7.9). Catalysed by UTP--glucose-1-phosphate uridylyltransferase: Hydth_0599.
